MapMan bin: Coenzyme metabolism > iron-sulfur cluster assembly machinery > mitochondrial ISC system > assembly phase > frataxin
Species: Physcomitrium patens
Database: MapMan bin assignment (MapMan store resource 542)
Identifier: 7.11.2.1.3
Parent bin: Coenzyme metabolism > iron-sulfur cluster assembly machinery > mitochondrial ISC system > assembly phase

Genes assigned to this bin (1):
- pp3c9_21390v3.1
